Thiamine metabolism - Delphinapterus leucas (beluga whale)
KEGG pathway dle00730
Organism: Delphinapterus leucas (beluga whale) (Eukaryotes > Animals > Mammals > Artiodactyla)
Genes are placed on KEGG's reference pathway by orthology. The organism may not use every step.
Class: Metabolism > Metabolism of cofactors and vitamins

[Reactions]
  Thiamin monophosphate => Thiamine. Thiamin monophosphate + H2O <=> Thiamine + Orthophosphate (R02135, EC 3.1.3.1, 3.1.3.2). Catalysed by alkaline phosphatase: ALPL (111163359), ALPI (111172109); low molecular weight phosphotyrosine protein phosphatase: ACP1 (111167992).
  Thiamine => Thiamin diphosphate. ATP + Thiamine <=> AMP + Thiamin diphosphate (R00619, EC 2.7.6.2). Catalysed by thiamine pyrophosphokinase: TPK1 (111177241).
  Thiamin diphosphate => Thiamin monophosphate. Thiamin diphosphate + H2O <=> Thiamin monophosphate + Orthophosphate (R00615, EC 3.6.1.15). Catalysed by nucleoside-triphosphatase: NTPCR (111163928).
  Thiamin triphosphate => Thiamin diphosphate. Thiamin triphosphate + H2O <=> Thiamin diphosphate + Orthophosphate (R00618, EC 3.6.1.28). Catalysed by thiamine-triphosphatase: THTPA (111164125).
  Thiamin diphosphate => Thiamin triphosphate. Thiamin diphosphate + ADP <=> Thiamin triphosphate + AMP (R11319, EC 2.7.4.3). Catalysed by adenylate kinase: 111165977, AK2 (111175535), AK7 (111175928), AK8 (111177091), AK1 (111177190), AK5 (111178399), AK4 (111178457).
  [Enzyme]-cysteine + L-Cysteine => [Enzyme]-S-sulfanylcysteine. [Enzyme]-cysteine + L-Cysteine <=> [Enzyme]-S-sulfanylcysteine + L-Alanine (R07460, EC 2.8.1.7). Catalysed by cysteine desulfurase: NFS1 (111184228).
